1-deoxy-D-xylulose 5-phosphate biosynthesis in Chamaesiphon minutus PCC 6605

Class: Metabolic intermediate biosynthesis. Proteins placed by automatic annotation (unreviewed entries).

Sub-pathway: 1-deoxy-D-xylulose 5-phosphate from D-glyceraldehyde 3-phosphate and pyruvate
Step 1 of 1: 1-deoxy-D-xylulose-5-phosphate synthase (EC 2.2.1.7). Genes: dxs (Cha6605_0079, K9UAE4)
  D-glyceraldehyde 3-phosphate + pyruvate + H(+) = 1-deoxy-D-xylulose 5-phosphate + CO2 [RHEA:12605]
